N(7)-methylguanine-tRNA biosynthesis in Streptomyces klenkii

Class: tRNA modification. Proteins placed by automatic annotation (unreviewed entries).

Member: tRNA (guanine(46)-N(7))-methyltransferase (EC 2.1.1.33). Genes: trmB (D7231_33190, A0A3B0ANA4)
  guanosine(46) in tRNA + S-adenosyl-L-methionine = N(7)-methylguanosine(46) in tRNA + S-adenosyl-L-homocysteine [RHEA:42708]
